Jasmonic acid signaling

Organism: Chara braunii
Source: Plant Reactome R-CBA-6787011

Inferred computationally, by protein orthology, from the curated rice pathway; names of forms and residue numbers follow that pathway's proteins.

Parent pathway: Hormone signaling, transport, and metabolism

Steps:

(1) JAZ/MYC/NINJA/TPL binds HDA19
Inputs: JAZ/MYC/NINJA/TPL complex + CBR_g28514
Outputs: JAZ/MYC/NINJA/TPL - HDA19
Location: nucleoplasm
Where:
  JAZ/MYC/NINJA/TPL complex = complex of JAZ/MYC/NINJA complex, CBR_g38451
  JAZ/MYC/NINJA complex = complex of JAZ/MYC complex, Ghost homologue of NINJA
  JAZ/MYC complex = complex of Ghost homologue of JAZ, Ghost homologue of MYC like
  JAZ/MYC/NINJA/TPL - HDA19 = complex of JAZ/MYC/NINJA/TPL complex, CBR_g28514

Participating genes (2): CBR_g28514, CBR_g38451